Oxidative phosphorylation in Oceanobacillus zhaokaii

Class: Energy metabolism. Proteins placed by automatic annotation (unreviewed entries).

Member: cytochrome-c oxidase (EC 7.1.1.9). Genes: ctaD (CUC15_08585, A0A345PG39)
  4 Fe(II)-[cytochrome c] + O2 + 8 H(+)(in) = 4 Fe(III)-[cytochrome c] + 2 H2O + 4 H(+)(out) [RHEA:11436]
Member: cytochrome-c oxidase (EC 7.1.1.9). Genes: qoxB (CUC15_07925, A0A345PFR5)
  4 Fe(II)-[cytochrome c] + O2 + 8 H(+)(in) = 4 Fe(III)-[cytochrome c] + 2 H2O + 4 H(+)(out) [RHEA:11436]
  2 a quinol + O2 = 2 a quinone + 2 H2O [RHEA:55376]
